Galloway-Mowat syndrome 7
Mus musculus, Rat Genome Database disease ontology annotations

A Galloway-Mowat syndrome that has material basis in homozygous or compound heterozygous mutation in the NUP107 gene on chromosome 12q15.

Identifier: DOID:0061290
Synonyms: GAMOS7
Parent terms: is a autosomal recessive disease; is a Galloway-Mowat syndrome
Evidence codes: ISO sequence orthology

Genes annotated directly (1):
- Nup107 (nucleoporin 107): ISO from OMIM; ISO from ClinVar PMID:25558065
